Viral life cycle - HIV-1 - Vibrio tapetis subsp. tapetis
KEGG pathway vta03250
Organism: Vibrio tapetis subsp. tapetis (Prokaryotes > Bacteria > other Gammaproteobacteria > Vibrio)
The steps and any description are KEGG's general ones. This genome's genes are matched to them by orthology.
Class: Genetic Information Processing > Information processing in viruses

[Genes]
  ppiA (A1491): Peptidyl-prolyl cis-trans isomerase A [K03767; EC 5.2.1.8]
